D-alanine biosynthesis in Teichococcus oryzae

Class: Amino-acid biosynthesis. Proteins placed by automatic annotation (unreviewed entries).

Sub-pathway: D-alanine from L-alanine
Step 1 of 1: alanine racemase (EC 5.1.1.1). Genes: alr (F0Q34_00915, A0A5B2TIL2)
  L-alanine = D-alanine [RHEA:20249]
